Organism: Cordyceps militaris CM01. Proteins placed by automatic annotation (unreviewed entries).

Sub-pathway: CDP-diacylglycerol from sn-glycerol 3-phosphate
Step 3 of 3: phosphatidate cytidylyltransferase (EC 2.7.7.41). Genes: CCM_01859 (G3J7Y8)
  a 1,2-diacyl-sn-glycero-3-phosphate + CTP + H(+) = a CDP-1,2-diacyl-sn-glycerol + diphosphate [RHEA:16229]

Not placed at a step:
Other members. Genes: CCM_09258 (G3JTW8)

Pathway: CDP-diacylglycerol biosynthesis (phospholipid metabolism) in Cordyceps militaris CM01.
